Glycolysis in Marinobacter nauticus ATCC 49840

Genome GCF_000284615.1 (Gammaproteobacteria); 11 of 18 orthologous groups present.

- Glk, Glucokinase (COG0837; EC 2.7.1.2): MARHY_RS07070 (WP_014421165.1, 321 aa)
  D-glucose + ATP = D-glucose 6-phosphate + ADP + H(+)
- Pgi, Glucose-6-phosphate isomerase (COG0166; EC 5.3.1.9): MARHY_RS02480 (WP_014420449.1, 553 aa)
  alpha-D-glucose 6-phosphate = beta-D-fructose 6-phosphate
- PfkA, 6-phosphofructokinase, ATP- or PPi-dependent (COG0205; EC 2.7.1.11;EC 2.7.1.90): MARHY_RS04050 (WP_011785862.1, 420 aa)
  beta-D-fructose 6-phosphate + ATP = beta-D-fructose 1,6-bisphosphate + ADP + H(+); beta-D-fructose 6-phosphate + diphosphate = beta-D-fructose 1,6-bisphosphate + phosphate + H(+)
- Fba, Fructose bisphosphate aldolase, class II (COG0191; EC 4.1.2.13): MARHY_RS14185 (WP_011786479.1, 354 aa)
  beta-D-fructose 1,6-bisphosphate = D-glyceraldehyde 3-phosphate + dihydroxyacetone phosphate
- Fba1, Fructose bisphosphate aldolase, class I (COG3588; EC 4.1.2.13): MARHY_RS10540 (WP_014421791.1, 339 aa)
  beta-D-fructose 1,6-bisphosphate = D-glyceraldehyde 3-phosphate + dihydroxyacetone phosphate
- TpiA, Triosephosphate isomerase (COG0149; EC 5.3.1.1): MARHY_RS15245 (WP_081496575.1, 252 aa)
  D-glyceraldehyde 3-phosphate = dihydroxyacetone phosphate
- GapA, Glyceraldehyde-3-phosphate dehydrogenase (COG0057; EC 1.2.1.12): MARHY_RS06555 (WP_014421080.1, 489 aa), MARHY_RS14195 (WP_014422415.1, 342 aa), MARHY_RS16875 (WP_014422893.1, 334 aa)
  D-glyceraldehyde 3-phosphate + phosphate + NAD(+) = (2R)-3-phospho-glyceroyl phosphate + NADH + H(+)
- Pgk, 3-phosphoglycerate kinase (COG0126; EC 2.7.2.3): MARHY_RS14190 (WP_014422414.1, 384 aa)
  (2R)-3-phosphoglycerate + ATP = (2R)-3-phospho-glyceroyl phosphate + ADP
- GpmI, Phosphoglycerate mutase, BPG-independent (COG0696; EC 5.4.2.12): MARHY_RS14830 (WP_014422525.1, 515 aa)
  (2R)-2-phosphoglycerate = (2R)-3-phosphoglycerate
- Eno, Enolase (COG0148; EC 4.2.1.11): MARHY_RS11255 (WP_014421917.1, 431 aa)
  (2R)-2-phosphoglycerate = phosphoenolpyruvate + H2O
- PykF, Pyruvate kinase (COG0469; EC 2.7.1.40): MARHY_RS07060 (WP_014421163.1, 482 aa)
  pyruvate + ATP = phosphoenolpyruvate + ADP + H(+)
Not found in this genome: Hxk (COG5026), OxdD (COG2140), RbsK (COG0524), Pfk2 (COG4809), FbaB (COG1830), GpmA (COG0588), ApgM (COG3635)
